Organism: Oropetium thomaeum
Source: MapMan bin assignment (PLAZA 5.0)

Genes assigned to this bin (1):
- Ot_Chr5_g05024

MapMan bin: Nucleotide metabolism > deoxynucleotides > salvage pathway > multisubstrate deoxyribonucleoside kinase (TK2)
Identifier: 6.3.2.2
Parent bin: Nucleotide metabolism > deoxynucleotides > salvage pathway
